Organism: Phyllostachys edulis
Source: MapMan bin assignment (PLAZA 5.0)

Genes assigned to this bin (1):
- PH02Gene39547

MapMan bin: DNA damage response > homologous recombination repair (HR) > Smc5-Smc6 complex > NSE5-NSE6 subcomplex > component NSE6/SNI1
Identifier: 14.3.6.3.2
Parent bin: DNA damage response > homologous recombination repair (HR) > Smc5-Smc6 complex > NSE5-NSE6 subcomplex
